Organism: Aquilegia oxysepala
Source: MapMan bin assignment (PLAZA 5.0)

Genes assigned to this bin (1):
- Aqoxy1G00186

MapMan bin: Protein biosynthesis > organelle machinery > plastidial ribosome > small ribosomal subunit proteome > component psPSRP2
Identifier: 17.7.2.2.22
Parent bin: Protein biosynthesis > organelle machinery > plastidial ribosome > small ribosomal subunit proteome
